# Escherichia coli 6409

Carbohydrate-active enzymes of this genome, by CAZy family (locus or protein name [GenBank protein]).
Taxonomy ID: 562
Lineage: cellular organisms; Bacteria; Pseudomonadati; Pseudomonadota; Gammaproteobacteria; Enterobacterales; Enterobacteriaceae; Escherichia
Glycoside Hydrolases (GH) in 50 proteins; GlycosylTransferases (GT) in 40 proteins; Carbohydrate Esterases (CE) in 5 proteins; Carbohydrate-Binding Modules (CBM) in 9 proteins

GH1 (3): RR31_19525 [AJB53748.1]; RR31_14325 [AJB54586.1]; RR31_15335 [AJB54594.1]
GH2 (3): RR31_02100 (LacZ) [AJB50539.1]; RR31_08610 [AJB51738.1]; RR31_16160 (EbgA) [AJB53117.1]
GH3 (2): RR31_05985 [AJB51250.1]; RR31_11465 [AJB52260.1]
GH4 (3): RR31_09220 [AJB51852.1]; RR31_21840 [AJB54158.1]; RR31_19300 (fragment) [AJB53707.1]
GH8 (1): RR31_18465 (fragment) [AJB53546.1]
GH13 (4): RR31_06985 [AJB51432.1]; RR31_10470 [AJB52079.1]; RR31_18700 (MalS) [AJB53591.1]; RR31_22485 [AJB54278.1]
GH23 (4): RR31_06330 (EmtA) [AJB51313.1]; RR31_13640 [AJB52670.1]; RR31_15640 (MltC) [AJB53023.1]; RR31_23510 [AJB54453.1]
GH23+CBM50+CBM50 (1): RR31_01085 (MltD) [AJB50349.1]
GH24 (4): RR31_08255 [AJB51672.1]; RR31_10250 [AJB52043.1]; RR31_01500 [AJB50427.1]; RR31_21325 [AJB54067.1]
GH25 (1): RR31_11305 [AJB52231.1]
GH31 (2): RR31_19145 [AJB53678.1]; RR31_20305 [AJB53883.1]
GH37 (2): RR31_06350 (TreA) [AJB51316.1]; RR31_18400 (TreF) [AJB53536.1]
GH38 (1): RR31_04025 [AJB50890.1]
GH63 (1): RR31_16180 [AJB53121.1]
GH65 (1): RR31_07020 [AJB51439.1]
GH73 (2): RR31_05855 (FlgJ) [AJB51225.1]; RR31_18695 [AJB53590.1]
GH77 (1): RR31_17875 (MalQ) [AJB53435.1]
GH102 (1): RR31_14820 (MltA) [AJB52877.1]
GH103 (1): RR31_14250 [AJB52768.1]
GH127 (1): RR31_18780 [AJB53607.1]
GH186 (2): RR31_05690 (MdoG) [AJB51193.1]; RR31_07430 (MdoD) [AJB51518.1]
GHnc (4): RR31_23830 [AJB54821.1]; RR31_25485 [AJB54997.1]; RR31_15040 (fragment) [AJB52915.1]; RR31_05935 [AJB51240.1]
GT2 (7): RR31_11070 [AJB52185.1]; RR31_02180 [AJB50553.1]; RR31_05550 [AJB51169.1]; RR31_12105 [AJB52380.1]; RR31_18475 (BcsA) [AJB53548.1]; RR31_18960 [AJB53641.1]; RR31_05695 [AJB54516.1]
GT4 (8): RR31_11055 [AJB52182.1]; RR31_03135 [AJB54490.1]; RR31_03130 [AJB50731.1]; RR31_10960 [AJB52164.1]; RR31_10965 [AJB52165.1]; RR31_19000 [AJB53649.1]; RR31_19025 [AJB53654.1]; RR31_03150 [AJB50734.1]
GT4+GT4 (1): RR31_10970 [AJB52166.1]
GT5 (1): RR31_17935 (GlgA) [AJB53446.1]
GT8 (2): RR31_19005 [AJB53650.1]; RR31_19015 [AJB53652.1]
GT9 (3): RR31_19030 [AJB53655.1]; RR31_18985 [AJB53646.1]; RR31_18990 [AJB53647.1]
GT19 (1): RR31_00935 (LpxB) [AJB50325.1]
GT20 (1): RR31_10075 [AJB52014.1]
GT26 (1): RR31_19885 [AJB53811.1]
GT28 (1): RR31_00475 (MurG) [AJB50238.1]
GT30 (1): RR31_19035 [AJB53656.1]
GT35 (2): RR31_17880 [AJB53436.1]; RR31_17930 [AJB53445.1]
GT51 (4): RR31_00775 (MrcB) [AJB50293.1]; RR31_13445 [AJB52633.1]; RR31_16825 (MtgA) [AJB53241.1]; RR31_17770 (MrcA) [AJB53415.1]
GT56 (1): RR31_19875 [AJB53809.1]
GT83 (1): RR31_12120 (ArnT) [AJB52383.1]
GT119 (2): RR31_03510 [AJB50797.1]; RR31_00470 [AJB50237.1]
GT120 (1): RR31_19880 [AJB53810.1]
GT121 (1): RR31_18995 [AJB53648.1]
GTnc+GTnc (1): RR31_03180 [AJB50738.1]
CE4+GH153 (1): RR31_05555 (PgaB) [AJB51170.1]
CE8 (1): RR31_04245 [AJB50926.1]
CE9 (2): RR31_03700 (NagA) [AJB50828.1]; RR31_16450 [AJB53172.1]
CE11 (1): RR31_00505 (LpxC) [AJB50244.1]
CBM5+CBM5+CBM5+CBM5+CBM5+GH18 (1): RR31_17470 [AJB53358.1]
CBM34+GH13 (1): RR31_02375 [AJB50589.1]
CBM48+GH13 (2): RR31_17945 [AJB53448.1]; RR31_17950 [AJB53449.1]
CBM50 (4): RR31_09885 [AJB51978.1]; RR31_14065 [AJB52738.1]; RR31_14460 (NlpD) [AJB52806.1]; RR31_15150 [AJB52930.1]